IMP biosynthesis via salvage pathway in Punica granatum

Class: Purine metabolism. Proteins placed by automatic annotation (unreviewed entries).

Sub-pathway: IMP from AMP
Step 1 of 1: AMP deaminase (EC 3.5.4.6). Genes: LOC116211529 (A0A218XAH6), CRG98_045088 (A0A2I0HS62)
  AMP + H2O + H(+) = IMP + NH4(+) [RHEA:14777]

Sub-pathway: IMP from hypoxanthine
Step 1 of 1: hypoxanthine phosphoribosyltransferase (EC 2.4.2.8). Genes: CDL15_Pgr027807 (A0A218XJR6)
  IMP + diphosphate = hypoxanthine + 5-phospho-alpha-D-ribose 1-diphosphate [RHEA:17973]

Not placed at a step:
Other members. Genes: LOC116202232 (A0A6P8D7P6)
